7,8-dihydroneopterin triphosphate biosynthesis in Cordyceps fumosorosea ARSEF 2679

Class: Cofactor biosynthesis. Proteins placed by automatic annotation (unreviewed entries).

Sub-pathway: 7,8-dihydroneopterin triphosphate from GTP
Step 1 of 1: GTP cyclohydrolase I (EC 3.5.4.16). Genes: ISF_01418 (A0A168DA04)
  GTP + H2O = 7,8-dihydroneopterin 3'-triphosphate + formate + H(+) [RHEA:17473]
